MapMan bin: Cell wall organisation > pectin > rhamnogalacturonan I > modification and degradation > alpha-L-arabinofuranosidase activities > bifunctional alpha-L-arabinofuranosidase and beta-D-xylosidase (ASD)
Species: Solanum tuberosum
Database: MapMan bin assignment (PLAZA 5.0)
Identifier: 21.3.2.2.4.1
Parent bin: Cell wall organisation > pectin > rhamnogalacturonan I > modification and degradation > alpha-L-arabinofuranosidase activities

Genes assigned to this bin (1):
- LOC102584490 (alpha-L-arabinofuranosidase 1-like)
